Organism: Oryctolagus cuniculus. Proteins placed by automatic annotation (unreviewed entries).

Member: 4-hydroxybenzoate polyprenyltransferase (EC 2.5.1.39). Genes: COQ2 (G1T0N6)
  an all-trans-polyprenyl diphosphate + 4-hydroxybenzoate = a 4-hydroxy-3-(all-trans-polyprenyl)benzoate + diphosphate [RHEA:44504]
  all-trans-decaprenyl diphosphate + 4-hydroxybenzoate = 4-hydroxy-3-(all-trans-decaprenyl)benzoate + diphosphate [RHEA:44564]
  all-trans-nonaprenyl diphosphate + 4-hydroxybenzoate = 4-hydroxy-3-(all-trans-nonaprenyl)benzoate + diphosphate [RHEA:17709]
Member: 2-methoxy-6-polyprenyl-1,4-benzoquinol methylase (EC 2.1.1.201). Genes: COQ5 (G1T897)
  2-methoxy-6-(all-trans-decaprenyl)benzene-1,4-diol + S-adenosyl-L-methionine = 5-methoxy-2-methyl-3-(all-trans-decaprenyl)benzene-1,4-diol + S-adenosyl-L-homocysteine + H(+) [RHEA:44764]
Member: 3-demethoxyubiquinol 3-hydroxylase (EC 1.14.99.60). Genes: COQ7 (G1SGS8)
  a 5-methoxy-2-methyl-3-(all-trans-polyprenyl)benzene-1,4-diol + AH2 + O2 = a 3-demethylubiquinol + A + H2O [RHEA:50908]
Member: polyprenyldihydroxybenzoate methyltransferase (EC 2.1.1.114); 3-demethylubiquinol 3-O-methyltransferase (EC 2.1.1.64). Genes: COQ3 (A0A5F9CKT2)
  a 3-demethylubiquinone + S-adenosyl-L-methionine = a ubiquinone + S-adenosyl-L-homocysteine [RHEA:81215]
  3,4-dihydroxy-5-(all-trans-decaprenyl)benzoate + S-adenosyl-L-methionine = 4-hydroxy-3-methoxy-5-(all-trans-decaprenyl)benzoate + S-adenosyl-L-homocysteine + H(+) [RHEA:44492]
  3-demethylubiquinol-10 + S-adenosyl-L-methionine = ubiquinol-10 + S-adenosyl-L-homocysteine + H(+) [RHEA:44412]
Member: 4-hydroxy-3-polyprenylbenzoate 5-hydroxylase (EC 1.14.15.45); 2-methoxy-6-polyprenylphenol 4-hydroxylase (EC 1.14.15.46). Genes: COQ6 (G1SRQ9)
  4-hydroxy-3-(all-trans-decaprenyl)benzoate + 2 reduced [2Fe-2S]-[ferredoxin] + O2 + 2 H(+) = 3,4-dihydroxy-5-(all-trans-decaprenyl)benzoate + 2 oxidized [2Fe-2S]-[ferredoxin] + H2O [RHEA:81259]
  2-methoxy-6-(all-trans-decaprenyl)phenol + 2 reduced [2Fe-2S]-[ferredoxin] + O2 + 2 H(+) = 2-methoxy-6-(all-trans-decaprenyl)benzene-1,4-diol + 2 oxidized [2Fe-2S]-[ferredoxin] + H2O [RHEA:81295]
Member: 4-hydroxy-3-methoxy-5-polyprenylbenzoate decarboxylase (EC 4.1.1.130). Genes: COQ4 (G1TB44)
  4-hydroxy-3-methoxy-5-(all-trans-decaprenyl)benzoate + H(+) = 2-methoxy-6-(all-trans-decaprenyl)phenol + CO2 [RHEA:81275]
Member: 2-methoxy-6-polyprenylphenol 4-hydroxylase (EC 1.14.15.46); 4-hydroxy-3-polyprenylbenzoate 5-hydroxylase (EC 1.14.15.45). Genes: COQ6 (A0A5F9DAZ0)
  2-methoxy-6-(all-trans-decaprenyl)phenol + 2 reduced [2Fe-2S]-[ferredoxin] + O2 + 2 H(+) = 2-methoxy-6-(all-trans-decaprenyl)benzene-1,4-diol + 2 oxidized [2Fe-2S]-[ferredoxin] + H2O [RHEA:81295]
  4-hydroxy-3-(all-trans-decaprenyl)benzoate + 2 reduced [2Fe-2S]-[ferredoxin] + O2 + 2 H(+) = 3,4-dihydroxy-5-(all-trans-decaprenyl)benzoate + 2 oxidized [2Fe-2S]-[ferredoxin] + H2O [RHEA:81259]
Other members. Genes: COQ8A (G1TDF3), ENSOCUG00000014974.4 (G1THF1)

Pathway: ubiquinone biosynthesis (cofactor biosynthesis) in Oryctolagus cuniculus.
